# Amino sugar and nucleotide sugar metabolism - Alkalilimnicola ehrlichii
KEGG pathway aeh00520
Organism: Alkalilimnicola ehrlichii (Prokaryotes > Bacteria > other Gammaproteobacteria > Alkalilimnicola)
The steps and any description are KEGG's general ones. This genome's genes are matched to them by orthology.
Class: Metabolism > Glycan biosynthesis and metabolism

[UDP-MurNAc biosynthesis, Fru-6P => UDP-MurNAc (module M00995, complete in this genome)]
1. D-Fructose 6-phosphate => D-Glucosamine 6-phosphate. L-Glutamine + D-Fructose 6-phosphate <=> L-Glutamate + D-Glucosamine 6-phosphate (R00768, EC 2.6.1.16). Catalysed by glutamine---fructose-6-phosphate transaminase (isomerizing): Mlg_2865.
2. D-Glucosamine 6-phosphate <=> alpha-D-Glucosamine 1-phosphate. alpha-D-Glucosamine 1-phosphate <=> D-Glucosamine 6-phosphate (R02060, EC 5.4.2.10). Catalysed by phosphoglucosamine mutase: Mlg_1973.
3. alpha-D-Glucosamine 1-phosphate => N-Acetyl-alpha-D-glucosamine 1-phosphate. Acetyl-CoA + alpha-D-Glucosamine 1-phosphate <=> CoA + N-Acetyl-alpha-D-glucosamine 1-phosphate (R05332, EC 2.3.1.157). Catalysed by bifunctional UDP-N-acetylglucosamine pyrophosphorylase / glucosamine-1-phosphate N-acetyltransferase: Mlg_2867.
4. N-Acetyl-alpha-D-glucosamine 1-phosphate => UDP-N-acetyl-alpha-D-glucosamine. UTP + N-Acetyl-alpha-D-glucosamine 1-phosphate <=> Diphosphate + UDP-N-acetyl-alpha-D-glucosamine (R00416, EC 2.7.7.23). Catalysed by bifunctional UDP-N-acetylglucosamine pyrophosphorylase / glucosamine-1-phosphate N-acetyltransferase: Mlg_2867.
5. UDP-N-acetyl-alpha-D-glucosamine => UDP-N-acetyl-3-(1-carboxyvinyl)-D-glucosamine. Phosphoenolpyruvate + UDP-N-acetyl-alpha-D-glucosamine <=> UDP-N-acetyl-3-(1-carboxyvinyl)-D-glucosamine + Orthophosphate (R00660, EC 2.5.1.7). Catalysed by UDP-N-acetylglucosamine 1-carboxyvinyltransferase: Mlg_2217.
6. UDP-N-acetyl-3-(1-carboxyvinyl)-D-glucosamine => UDP-N-acetylmuramate. UDP-N-acetylmuramate + NAD+ <=> UDP-N-acetyl-3-(1-carboxyvinyl)-D-glucosamine + NADH + H+ (R03191, EC 1.3.1.98). Catalysed by UDP-N-acetylmuramate dehydrogenase: Mlg_2191. Alternatively: UDP-N-acetylmuramate + NADP+ <=> UDP-N-acetyl-3-(1-carboxyvinyl)-D-glucosamine + NADPH + H+ (R03192, EC 1.3.1.98). Catalysed by UDP-N-acetylmuramate dehydrogenase: Mlg_2191.

[UDP-MurNAc biosynthesis, anhMurNAc => UDP-MurNAc (module M00996, complete in this genome)]
1. 1,6-Anhydro-N-acetyl-beta-muramate => N-Acetylmuramic acid 6-phosphate. ATP + 1,6-Anhydro-N-acetyl-beta-muramate + H2O <=> ADP + N-Acetylmuramic acid 6-phosphate (R12755, EC 2.7.1.170). Catalysed by anhydro-N-acetylmuramic acid kinase: Mlg_0436.
2. N-Acetylmuramic acid 6-phosphate => N-Acetylmuramate. N-Acetylmuramic acid 6-phosphate + H2O <=> N-Acetylmuramate + Orthophosphate (R11785, EC 3.1.3.105). Catalysed by N-acetyl-D-muramate 6-phosphate phosphatase: Mlg_0909.
3. N-Acetylmuramate => N-Acetylmuramic acid alpha-1-phosphate. N-Acetylmuramate + ATP <=> N-Acetylmuramic acid alpha-1-phosphate + ADP (R11024, EC 2.7.1.221). Catalysed by N-acetylmuramate 1-kinase: Mlg_0198.
4. N-Acetylmuramic acid alpha-1-phosphate => UDP-N-acetylmuramate. N-Acetylmuramic acid alpha-1-phosphate + UTP <=> UDP-N-acetylmuramate + Diphosphate (R11025, EC 2.7.7.99). Catalysed by N-acetyl-alpha-D-muramate 1-phosphate uridylyltransferase: Mlg_0197.

[UDP-Glc biosynthesis, Glc => UDP-Glc (module M00549, complete in this genome)]
1. alpha-D-Glucose => alpha-D-Glucose 6-phosphate. ATP + alpha-D-Glucose <=> ADP + alpha-D-Glucose 6-phosphate (R01786, EC 2.7.1.2). Catalysed by glucokinase: Mlg_0008.
2. alpha-D-Glucose 6-phosphate <=> D-Glucose 1-phosphate. D-Glucose 1-phosphate <=> alpha-D-Glucose 6-phosphate (R00959, EC 5.4.2.2). Catalysed by phosphomannomutase / phosphoglucomutase: Mlg_2845.
3. D-Glucose 1-phosphate <=> UDP-glucose. UTP + D-Glucose 1-phosphate <=> Diphosphate + UDP-glucose (R00289, EC 2.7.7.9). Catalysed by UTP--glucose-1-phosphate uridylyltransferase: Mlg_2473.

[GDP-Man biosynthesis, Fru-6P => GDP-Man (module M01000, complete in this genome)]
1. D-Fructose 6-phosphate <=> D-Mannose 6-phosphate. D-Mannose 6-phosphate <=> D-Fructose 6-phosphate (R00772, EC 5.3.1.8). Catalysed by mannose-1-phosphate guanylyltransferase / mannose-6-phosphate isomerase: Mlg_0100.
2. D-Mannose 6-phosphate <=> D-Mannose 1-phosphate (R01818, EC 5.4.2.8). Catalysed by phosphomannomutase / phosphoglucomutase: Mlg_2845.
3. D-Mannose 1-phosphate <=> GDP-mannose. GTP + D-Mannose 1-phosphate <=> Diphosphate + GDP-mannose (R00885, EC 2.7.7.13). Catalysed by mannose-1-phosphate guanylyltransferase / mannose-6-phosphate isomerase: Mlg_0100.

[UDP-GlcA/GalA biosynthesis, UDP-Glc => UDP-GlcA => UDP-GalA (module M00999, complete in this genome)]
1. UDP-glucose => UDP-glucuronate. UDP-glucose + H2O + 2 NAD+ <=> UDP-glucuronate + 2 NADH + 2 H+ (R00286, EC 1.1.1.22). Catalysed by UDPglucose 6-dehydrogenase: Mlg_0289.
2. UDP-glucuronate <=> UDP-D-galacturonate (R01385, EC 5.1.3.6). Catalysed by UDP-glucuronate 4-epimerase: Mlg_2678.

[Further reactions]
  UDP-glucuronate => UDP-D-xylose. UDP-glucuronate <=> UDP-D-xylose + CO2 (R01384, EC 4.1.1.35). Catalysed by UDP-glucuronate decarboxylase: Mlg_2802.
  UDP-glucose <=> UDP-alpha-D-galactose (R00291, EC 5.1.3.2). Catalysed by UDP-glucose 4-epimerase: Mlg_0163.
  UDP-N-acetyl-alpha-D-glucosamine <=> UDP-N-acetyl-D-mannosamine (R00420, EC 5.1.3.14). Catalysed by UDP-N-acetylglucosamine 2-epimerase (non-hydrolysing): Mlg_0109.
  N-Acetyl-D-glucosamine => N-Acetyl-alpha-D-glucosamine 1-phosphate. N-Acetyl-D-glucosamine + ATP <=> N-Acetyl-alpha-D-glucosamine 1-phosphate + ADP (R08968, EC 2.7.1.162, 2.7.1.-). Catalysed by N-acetylmuramate 1-kinase: Mlg_0198.
  Chitobiose => N-Acetyl-D-glucosamine. Chitobiose + H2O <=> 2 N-Acetyl-D-glucosamine (R00022, EC 3.2.1.52). Catalysed by beta-N-acetylhexosaminidase: Mlg_1327.
  alpha-D-Glucose 6-phosphate <=> beta-D-Fructose 6-phosphate (R02740, EC 5.3.1.9). Catalysed by glucose-6-phosphate isomerase: Mlg_0290.
  alpha-D-Glucose 6-phosphate <=> D-Fructose 6-phosphate (R13199, EC 5.3.1.9). Catalysed by glucose-6-phosphate isomerase: Mlg_0290.
  D-Glucose 1-phosphate <=> ADP-glucose. ATP + D-Glucose 1-phosphate <=> Diphosphate + ADP-glucose (R00948, EC 2.7.7.27). Catalysed by glucose-1-phosphate adenylyltransferase: Mlg_0959, Mlg_0655.

[Other genes on the map]
  Mlg_0796: UDP-glucose/GDP-mannose dehydrogenase [K02474; EC 1.1.1.136, 1.1.1.-]
  Mlg_2322: polysaccharide biosynthesis protein CapD [K15894; EC 4.2.1.115]
  Mlg_2325: putative polysaccharide biosynthesis protein [K15897; EC 3.6.1.57]
  Mlg_2324: acylneuraminate cytidylyltransferase [K15899; EC 2.7.7.81]
  Mlg_2530: oxidoreductase FAD/NAD(P)-binding domain protein [K00523; EC 1.17.1.1]

[Modules complete in this genome]
  UDP-Glc biosynthesis, Glc => UDP-Glc (M00549)
  UDP-GlcNAc biosynthesis, prokaryotes, Fru-6P => UDP-GlcNAc (M00909)
  UDP-MurNAc biosynthesis, Fru-6P => UDP-MurNAc (M00995)
  UDP-GlcA/GalA biosynthesis, UDP-Glc => UDP-GlcA => UDP-GalA (M00999)
  UDP-MurNAc biosynthesis, anhMurNAc => UDP-MurNAc (M00996)
  GDP-Man biosynthesis, Fru-6P => GDP-Man (M01000)
